Heparan sulfate biosynthesis in Jaculus jaculus

Class: Glycan metabolism. Proteins placed by automatic annotation (unreviewed entries).

Member: [heparan sulfate]-glucosamine N-sulfotransferase (EC 2.8.2.8). Genes: Ndst1 (A0A8C5KN19)
  alpha-D-glucosaminyl-[heparan sulfate](n) + 3'-phosphoadenylyl sulfate = N-sulfo-alpha-D-glucosaminyl-[heparan sulfate](n) + adenosine 3',5'-bisphosphate + 2 H(+) [RHEA:21980]
Member: protein xylosyltransferase (EC 2.4.2.26). Genes: Xylt2 (A0A8C5KAJ9), Xylt1 (A0A8C5KHP3)
  L-seryl-[protein] + UDP-alpha-D-xylose = 3-O-(beta-D-xylosyl)-L-seryl-[protein] + UDP + H(+) [RHEA:50192]
Other members. Genes: LOC101595240 (A0A8C5KHU5), Ndst2 (A0A8C5KRR2), Ndst3 (A0A8C5NV09)
